Organism: Pseudomonas fluorescens SBW25
Source: PFLU216595Cyc 22.5 (computationally predicted pathway/genome database)

Reaction steps:
1. N-acetyl-D-glucosamine 6-phosphate + H2O => D-glucosamine 6-phosphate + acetate (EC 3.5.1.25)
   enzyme: N-acetylglucosamine-6-phosphate deacetylase, encoded by nagA (PFLU_RS24645)
2. α-D-glucosamine 6-phosphate + H2O <=> β-D-fructofuranose 6-phosphate + ammonium (EC 3.5.99.6)
   enzyme: glucosamine-6-phosphate deaminase, encoded by PFLU_RS24650; evidence: computational, PMID 15189570

Genes (2): nagA, PFLU_RS24650

Pathway name: N-acetylglucosamine degradation I

Identifier: GLUAMCAT-PWY
Synonyms: glucosamine degradation; N-acetyl-glucosamine degradation
Pathway class: N-acetylglucosamine degradation
Linked pathways: β-D-fructofuranose 6-phosphate -> glycolysis I (from glucose 6-phosphate); D-glucosamine 6-phosphate -> an [HPr protein]-Nπ-phospho-L-histidine [in] + D-glucosamine [out] => D-glucosamine 6-phosphate [in] + an [HPr]-L-histidine [in]
Evidence: computational
